Pathway: Mycolic acid biosynthesis - Pacificitalea manganoxidans
KEGG pathway cmag00074
Organism: Pacificitalea manganoxidans (Prokaryotes > Bacteria > Alphaproteobacteria > Pacificitalea)
Projected from a reference pathway through KEGG orthologs, so not all of it need apply to this organism.
Class: Metabolism > Lipid metabolism

[Reactions]
  Malonyl-CoA + Acyl-carrier protein => Malonyl-[acyl-carrier protein]. Malonyl-CoA + Acyl-carrier protein <=> CoA + Malonyl-[acyl-carrier protein] (R01626, EC 2.3.1.39). Catalysed by [acyl-carrier-protein] S-malonyltransferase: CBW24_06185.
  Apo-[acyl-carrier protein] => Acyl-carrier protein. CoA + Apo-[acyl-carrier protein] <=> Adenosine 3',5'-bisphosphate + Acyl-carrier protein (R01625, EC 2.7.8.7). Catalysed by holo-[acyl-carrier protein] synthase: CBW24_01815.

[Other genes on the map]
  CBW24_09820: phosphopantetheine-binding protein [K02078]
  CBW24_06195: acyl carrier protein [K02078]
